A6K3D8
Organism: Rattus norvegicus (translated from human by orthology)
Evidence: text mining, prediction, high-throughput screens or automatic expansion of pathway diagrams; not curated as such by hand
Identifier: A6K3D8

Text-mined or predicted regulation:
- Transcription factors without a cited paper, each regulates transcription of A6K3D8: A0A8I5ZMQ8, E2f4, Egr1, Esr1, Fos, Gata2, Hnf4a, Mitf, Tfap2c, Zfp263 [PAZAR, DoRothEA confidence D]